Base excision repair - Aliiroseovarius crassostreae
KEGG pathway acro03410
Organism: Aliiroseovarius crassostreae (Prokaryotes > Bacteria > Alphaproteobacteria > Aliiroseovarius)
The steps and any description are KEGG's general ones. This genome's genes are matched to them by orthology.
Class: Genetic Information Processing > Replication and repair

[Genes]
  nth (K3J57_02965): endonuclease III [K10773; EC 3.2.2.-, 4.2.99.18]
  K3J57_04530: uracil-DNA glycosylase [K03648; EC 3.2.2.27]
  mutY (K3J57_13655): A/G-specific adenine glycosylase [K03575; EC 3.2.2.31]
  mutM (K3J57_15060): bifunctional DNA-formamidopyrimidine glycosylase/DNA-(apurinic or apyrimidinic site) lyase [K10563; EC 3.2.2.23, 4.2.99.18]
  K3J57_07415: DNA-3-methyladenine glycosylase 2 family protein [K01247; EC 3.2.2.21]
  K3J57_11500: DNA-3-methyladenine glycosylase I [K01246; EC 3.2.2.20]
  K3J57_11405: uracil-DNA glycosylase [K21929; EC 3.2.2.27]
  xth (K3J57_04610): exodeoxyribonuclease III [K01142; EC 3.1.11.2]
  K3J57_13270: exodeoxyribonuclease III [K01142; EC 3.1.11.2]
  polA (K3J57_03000): DNA polymerase I [K02335; EC 2.7.7.7]
  recJ (K3J57_08190): single-stranded-DNA-specific exonuclease RecJ [K07462; EC 3.1.-.-]
  ligA (K3J57_06780): NAD-dependent DNA ligase LigA [K01972; EC 6.5.1.2]
